L-tryptophan biosynthesis in Burkholderia pseudomallei K96243

Class: Amino-acid biosynthesis. Proteins placed by automatic annotation (unreviewed entries).

Sub-pathway: L-tryptophan from chorismate
Step 1 of 5: anthranilate synthase (EC 4.1.3.27). Genes: trpE (BPSL3050, Q63QH3)
  chorismate + L-glutamine = anthranilate + pyruvate + L-glutamate + H(+) [RHEA:21732]
Step 3 of 5: phosphoribosylanthranilate isomerase (EC 5.3.1.24). Genes: trpF (BPSS1700, Q63JL7)
  N-(5-phospho-beta-D-ribosyl)anthranilate = 1-(2-carboxyphenylamino)-1-deoxy-D-ribulose 5-phosphate [RHEA:21540]
Step 5 of 5: tryptophan synthase (EC 4.2.1.20). Genes: trpB (BPSS1699, Q63JL8)
  (1S,2R)-1-C-(indol-3-yl)glycerol 3-phosphate + L-serine = D-glyceraldehyde 3-phosphate + L-tryptophan + H2O [RHEA:10532]
